Chromatin organisation > histone chaperone activities > histone chaperone (NAP)
Cardamine hirsuta, MapMan bin assignment (PLAZA 5.0)

Identifier: 12.2.6
Parent bin: Chromatin organisation > histone chaperone activities

Genes assigned to this bin (4):
CARHR233630, CARHR088520, CARHR270690, CARHR109920
